A KEGG organism pathway
Organism: Mucilaginibacter tundrae (Prokaryotes > Bacteria > Bacteroidota > Mucilaginibacter)
Projected from a reference pathway through KEGG orthologs, so not all of it need apply to this organism.
Only part of this genome's gene assignments is listed here.

[Reactions]
Iminoaspartate => Quinolinate. Quinolinate + 2 H2O + Orthophosphate <=> Iminoaspartate + Glycerone phosphate (R04292, EC 2.5.1.72). Catalysed by quinolinate synthase: nadA (HDF19_05260).

The pathway described above: Nicotinate and nicotinamide metabolism - Mucilaginibacter tundrae
KEGG pathway mtud00760
Class: Metabolism > Metabolism of cofactors and vitamins
